# Tyrosine metabolism - Streptomyces coelicolor
KEGG pathway sco00350
Organism: Streptomyces coelicolor (Prokaryotes > Bacteria > Actinomycetota > Streptomyces)
Derived from the reference map by orthology, which does not show that the pathway is active here.
Class: Metabolism > Amino acid metabolism

Tyrosine degradation, tyrosine => homogentisate (module M00044, partly present):
Step 1: L-Tyrosine <=> 3-(4-Hydroxyphenyl)pyruvate. L-Tyrosine + 2-Oxoglutarate <=> 3-(4-Hydroxyphenyl)pyruvate + L-Glutamate (R00734, EC 2.6.1.1, 2.6.1.9). Catalysed by aspartate aminotransferase: SCD82.16c (SCO4645); histidinol-phosphate aminotransferase: SCI39.06 (SCO1859), SC4G6.22c (SCO2053), SCD78.11 (SCO3944).
Step 2: 3-(4-Hydroxyphenyl)pyruvate => Homogentisate. 3-(4-Hydroxyphenyl)pyruvate + Oxygen <=> Homogentisate + CO2 (R02521, EC 1.13.11.27). Catalysed by 4-hydroxyphenylpyruvate dioxygenase: SCE19A.27c (SCO2927).
Step 3: Homogentisate => 4-Maleylacetoacetate. Homogentisate + Oxygen <=> 4-Maleylacetoacetate (R02519, EC 1.13.11.5). Catalysed by homogentisate 1,2-dioxygenase: SCI11.04 (SCO1715).
Step 4: 4-Maleylacetoacetate => 4-Fumarylacetoacetate. Reaction R03181. No gene is listed for this step.
Step 5: 4-Fumarylacetoacetate => Acetoacetate + Fumarate. Acetoacetate + Fumarate <=> 4-Fumarylacetoacetate + H2O (R01364, EC 3.7.1.2). Catalysed by fumarylacetoacetase: SCD16A.03 (SCO4580).

Further reactions:
  5-Carboxymethyl-2-hydroxymuconate <=> 5-Carboxy-2-oxohept-3-enedioate (R04379, EC 5.3.3.10). Catalysed by 5-carboxymethyl-2-hydroxymuconate isomerase: SC10B7.20c (SCO2225).
  L-Tyrosine => 3,4-Dihydroxy-L-phenylalanine. L-Tyrosine + Oxygen <=> 3,4-Dihydroxy-L-phenylalanine + H2O (R00731, EC 1.14.18.1). Catalysed by tyrosinase: SCC61A.21c (SCO2700).
  5,6-Dihydroxyindole => Indole-5,6-quinone. 2 5,6-Dihydroxyindole + Oxygen <=> 2 Indole-5,6-quinone + 2 H2O (R04884, EC 1.14.18.1). Catalysed by tyrosinase: SCC61A.21c.
  Maleylpyruvate <=> 3-Fumarylpyruvate (R03868, EC 5.2.1.4). Catalysed by maleylpyruvate isomerase: SCC54.19 (SCO1959).
  4-Hydroxyphenylacetaldehyde => 4-Hydroxyphenylethanol. 4-Hydroxyphenylethanol + NAD+ <=> 4-Hydroxyphenylacetaldehyde + NADH + H+ (R04304, EC 1.1.1.90). Catalysed by aryl-alcohol dehydrogenase: SC9B5.09 (SCO6442), SC6A5.31c (SCO6782).
  L-Tyrosine => Dopaquinone. 3,4-Dihydroxy-L-phenylalanine + L-Tyrosine + Oxygen <=> Dopaquinone + 3,4-Dihydroxy-L-phenylalanine + H2O (R02078, EC 1.14.18.1). Catalysed by tyrosinase: SCC61A.21c.
  Succinate semialdehyde => Succinate. Succinate semialdehyde + NAD+ + H2O <=> Succinate + NADH + H+ (R00713, EC 1.2.1.16). Catalysed by succinate-semialdehyde dehydrogenase / glutarate-semialdehyde dehydrogenase: 2SCG58.04 (SCO1204), SCD63.12 (SCO4780), SC4G1.01 (SCO7035).
  Succinate semialdehyde => Succinate. Succinate semialdehyde + NADP+ + H2O <=> Succinate + NADPH + H+ (R00714, EC 1.2.1.16, 1.2.1.79). Catalysed by succinate-semialdehyde dehydrogenase / glutarate-semialdehyde dehydrogenase: 2SCG58.04, SCD63.12, SC4G1.01.
  3,4-Dihydroxyphenylethyleneglycol <=> 3,4-Dihydroxymandelaldehyde. 3,4-Dihydroxyphenylethyleneglycol + NAD+ <=> 3,4-Dihydroxymandelaldehyde + NADH + H+ (R04880, EC 1.1.1.1). Catalysed by S-(hydroxymethyl)glutathione dehydrogenase / alcohol dehydrogenase: SCI30A.26c (SCO1705); alcohol dehydrogenase, propanol-preferring: SCJ12.11c (SCO0199), SC9H11.16c. (SCO7362).
